Organism: Candidatus Nitronauta litoralis, genome GCA_015698285.1 (Other_Bacteria); 17 of 27 orthologous groups of one pathway present.

- FimT, Type IV pilus assembly protein FimT or FimU (COG4970): G3M70_09370 (QPJ62067.1, 212 aa), G3M70_14015 (QPJ63825.1, 177 aa)
- GspD, Type II/type III secretion systems/type IV pilus secretin GspD/PulD/PilQ/YscC/InvG/EscC/HrcC,GspD/ SctC family (COG1450): G3M70_11630 (QPJ62484.1, 775 aa), G3M70_11905 (QPJ62535.1, 628 aa), G3M70_13985 (QPJ62922.1, 834 aa), G3M70_17535 (QPJ63581.1, 253 aa)
- GspE, Type II secretion system/type IV pilus assembly ATPase GspE/PulE/PilB (COG2804): G3M70_04340 (QPJ61157.1, 570 aa), G3M70_11615 (QPJ62481.1, 545 aa), G3M70_14030 (QPJ62930.1, 570 aa), G3M70_14425 (QPJ63007.1, 1035 aa), G3M70_15505 (QPJ63204.1, 947 aa)
- GspF, Type II secretion system/type IV pilus membrane platform protein GspF/PulF/PilC (COG1459): G3M70_02800 (QPJ60871.1, 398 aa), G3M70_04355 (QPJ61160.1, 411 aa), G3M70_11620 (QPJ62482.1, 413 aa), G3M70_14025 (QPJ62929.1, 408 aa)
- GspL, Type II secretion system/type IV pilus alignment protein GspL/PulL/PilM (COG4972): G3M70_09335 (QPJ62060.1, 360 aa), G3M70_11920 (QPJ62538.1, 591 aa), G3M70_13995 (QPJ62924.1, 497 aa)
- GspM, Type II secretion system/type IV pilus alignment protein GspM/PulM/PilN (COG3166): G3M70_09340 (QPJ62061.1, 213 aa), G3M70_13995 (QPJ62924.1, 497 aa)
- GspO, Type II secretion system/type IV prepilin peptidase GspO/PulO/PilD (COG1989): G3M70_01335 (QPJ60599.1, 264 aa)
- GspO, Type II secretion system/type IV prepilin peptidase GspO/PulO/PilD (COG2165): G3M70_01860 (QPJ60699.1, 167 aa), G3M70_04360 (QPJ61161.1, 210 aa), G3M70_04370 (QPJ61163.1, 130 aa), G3M70_09480 (QPJ62088.1, 119 aa), G3M70_11580 (QPJ62475.1, 337 aa), G3M70_11585 (QPJ62476.1, 278 aa), G3M70_11935 (QPJ62541.1, 152 aa), G3M70_11940 (QPJ62542.1, 192 aa), G3M70_14005 (QPJ62926.1, 288 aa), G3M70_14020 (QPJ62928.1, 151 aa)
- ComE, Type II secretion system/DNA uptake membrane channel ComE/HofQ (COG4796): G3M70_09355 (QPJ62064.1, 640 aa), G3M70_09360 (QPJ62065.1, 479 aa)
- PulJ, Type II secretion system protein PulJ/XcpW (COG4795): G3M70_11930 (QPJ62540.1, 418 aa)
- PilO, Type II secretion system/type IV pilus alignment protein PilO (COG3167): G3M70_09345 (QPJ62062.1, 210 aa), G3M70_11605 (QPJ62480.1, 224 aa), G3M70_11915 (QPJ62537.1, 191 aa)
- FimV, Type IV pilus assembly protein FimV (COG3170): G3M70_12120 (QPJ62577.1, 700 aa)
- PilF, Type IV pilus assembly pilotin PilF, contains TPR repeats (COG3063): G3M70_02830 (QPJ60877.1, 267 aa), G3M70_04190 (QPJ61129.1, 425 aa), G3M70_07450 (QPJ61729.1, 590 aa), G3M70_10000 (QPJ62185.1, 691 aa), G3M70_10380 (QPJ62255.1, 140 aa), G3M70_13830 (QPJ62894.1, 278 aa), G3M70_15870 (QPJ63271.1, 776 aa), G3M70_16735 (QPJ63429.1, 1125 aa)
- PilT, Type IV pilus retraction ATPase PilT/PilU (COG2805): G3M70_02815 (QPJ60874.1, 397 aa), G3M70_02820 (QPJ60875.1, 357 aa), G3M70_11610 (QPJ63796.1, 361 aa)
- PilV, Type IV pilus minor pilin/pseudopilin PilV (COG4967): G3M70_09375 (QPJ62068.1, 191 aa), G3M70_14010 (QPJ62927.1, 237 aa)
- PilW, Type IV pilus minor pilin/pseudopilin PilW (COG4966): G3M70_09385 (QPJ62070.1, 1057 aa)
- PilX, Type IV pilus assembly protein PilX (COG4726): G3M70_09380 (QPJ62069.1, 652 aa)
Not found in this genome: EpsS (COG6003), GspC (COG3031), GspN (COG6001), GspS (COG6002), PilA (COG4969), PilE (COG4968), PilJ (COG6004), PilY1 (COG3419), PilX2 (COG6006), PilY2 (COG6005)

Pathway or system: Type II secretion/Type IV pili.
